Organism: Altericroceibacterium spongiae. Proteins placed by automatic annotation (unreviewed entries).

Sub-pathway: D-glyceraldehyde 3-phosphate and glycerone phosphate from D-glucose
Step 2 of 4: glucose-6-phosphate isomerase (EC 5.3.1.9). Genes: pgi (D6851_12020, A0A420EEV5)
  alpha-D-glucose 6-phosphate = beta-D-fructose 6-phosphate [RHEA:11816]

Sub-pathway: D-glyceraldehyde 3-phosphate from glycerone phosphate
Step 1 of 1: triose-phosphate isomerase (EC 5.3.1.1). Genes: tpiA (D6851_02145, A0A420ERP2)
  D-glyceraldehyde 3-phosphate = dihydroxyacetone phosphate [RHEA:18585]

Sub-pathway: pyruvate from D-glyceraldehyde 3-phosphate
Step 2 of 5: phosphoglycerate kinase (EC 2.7.2.3). Genes: pgk (D6851_01580, A0A420ERC5)
  (2R)-3-phosphoglycerate + ATP = (2R)-3-phospho-glyceroyl phosphate + ADP [RHEA:14801]
Step 3 of 5: phosphoglycerate mutase (2,3-diphosphoglycerate-dependent) (EC 5.4.2.11); phosphoglycerate mutase (2,3-diphosphoglycerate-independent) (EC 5.4.2.12). Genes: gpmA (D6851_10245, A0A420EIH1)
  (2R)-2-phosphoglycerate = (2R)-3-phosphoglycerate [RHEA:15901]
Step 4 of 5: phosphopyruvate hydratase (EC 4.2.1.11). Genes: eno (D6851_14545, A0A420ECE5)
  (2R)-2-phosphoglycerate = phosphoenolpyruvate + H2O [RHEA:10164]
Step 5 of 5: pyruvate kinase (EC 2.7.1.40). Genes: pyk (D6851_06200, A0A420ELR6)
  pyruvate + ATP = phosphoenolpyruvate + ADP + H(+) [RHEA:18157]

Not placed at a step:
Other members. Genes: D6851_01585 (A0A420ERA9)

Pathway: glycolysis (carbohydrate degradation) in Altericroceibacterium spongiae.
